# Carubv10026295m.g targets

Organism: Capsella rubella
Source: PlantRegMap
Method: promoter scan with the factor's binding motif, no further support

Genes with the motif in their promoter (231):
Carubv10000072m.g, Carubv10000089m.g, Carubv10000209m.g, Carubv10000317m.g, Carubv10000347m.g, Carubv10000496m.g, Carubv10000635m.g, Carubv10000690m.g, Carubv10000808m.g, Carubv10000886m.g, Carubv10000896m.g, Carubv10001089m.g, Carubv10001175m.g, Carubv10001220m.g, Carubv10001228m.g, Carubv10001234m.g, Carubv10001399m.g, Carubv10001463m.g, Carubv10001659m.g, Carubv10001668m.g, Carubv10001694m.g, Carubv10001782m.g, Carubv10002159m.g, Carubv10002343m.g, Carubv10002397m.g,
Carubv10002635m.g, Carubv10002684m.g, Carubv10002863m.g, Carubv10002939m.g, Carubv10003136m.g, Carubv10003168m.g, Carubv10003178m.g, Carubv10003285m.g, Carubv10003310m.g, Carubv10003386m.g, Carubv10003387m.g, Carubv10003412m.g, Carubv10003622m.g, Carubv10003644m.g, Carubv10003655m.g, Carubv10003943m.g, Carubv10003956m.g, Carubv10004039m.g, Carubv10004061m.g, Carubv10004252m.g, Carubv10004805m.g, Carubv10004833m.g, Carubv10004875m.g, Carubv10004928m.g, Carubv10005015m.g,
Carubv10005159m.g, Carubv10005254m.g, Carubv10005442m.g, Carubv10005483m.g, Carubv10006315m.g, Carubv10006385m.g, Carubv10006605m.g, Carubv10006609m.g, Carubv10006847m.g, Carubv10006873m.g, Carubv10007082m.g, Carubv10007184m.g, Carubv10007270m.g, Carubv10007372m.g, Carubv10007422m.g, Carubv10007438m.g, Carubv10007446m.g, Carubv10007477m.g, Carubv10007504m.g, Carubv10007641m.g, Carubv10007745m.g, Carubv10007767m.g, Carubv10007907m.g, Carubv10007910m.g, Carubv10008253m.g,
Carubv10008281m.g, Carubv10008286m.g, Carubv10008315m.g, Carubv10008332m.g, Carubv10008350m.g, Carubv10008378m.g, Carubv10008459m.g, Carubv10008491m.g, Carubv10008703m.g, Carubv10008763m.g, Carubv10008942m.g, Carubv10008962m.g, Carubv10009111m.g, Carubv10009382m.g, Carubv10009475m.g, Carubv10009478m.g, Carubv10009527m.g, Carubv10009548m.g, Carubv10009730m.g, Carubv10009740m.g, Carubv10010046m.g, Carubv10010125m.g, Carubv10010148m.g, Carubv10010246m.g, Carubv10010582m.g,
Carubv10010590m.g, Carubv10010620m.g, Carubv10010626m.g, Carubv10010772m.g, Carubv10010818m.g, Carubv10011079m.g, Carubv10011096m.g, Carubv10011132m.g, Carubv10011406m.g, Carubv10011692m.g, Carubv10012000m.g, Carubv10012101m.g, Carubv10012244m.g, Carubv10012338m.g, Carubv10012586m.g, Carubv10012856m.g, Carubv10012871m.g, Carubv10012922m.g, Carubv10012989m.g, Carubv10013085m.g, Carubv10013399m.g, Carubv10013461m.g, Carubv10013503m.g, Carubv10013660m.g, Carubv10013834m.g,
Carubv10014076m.g, Carubv10014442m.g, Carubv10014458m.g, Carubv10014812m.g, Carubv10015142m.g, Carubv10015186m.g, Carubv10015282m.g, Carubv10015392m.g, Carubv10015407m.g, Carubv10015510m.g, Carubv10015537m.g, Carubv10015540m.g, Carubv10015765m.g, Carubv10015800m.g, Carubv10015843m.g, Carubv10015909m.g, Carubv10015970m.g, Carubv10016020m.g, Carubv10016118m.g, Carubv10016199m.g, Carubv10016303m.g, Carubv10016636m.g, Carubv10016892m.g, Carubv10017418m.g, Carubv10017422m.g,
Carubv10018032m.g, Carubv10018160m.g, Carubv10018381m.g, Carubv10018385m.g, Carubv10018476m.g, Carubv10018541m.g, Carubv10018600m.g, Carubv10018672m.g, Carubv10018675m.g, Carubv10018754m.g, Carubv10019081m.g, Carubv10019176m.g, Carubv10019247m.g, Carubv10019249m.g, Carubv10019253m.g, Carubv10019401m.g, Carubv10019403m.g, Carubv10019444m.g, Carubv10019673m.g, Carubv10020044m.g, Carubv10020292m.g, Carubv10020312m.g, Carubv10020330m.g, Carubv10020408m.g, Carubv10020512m.g,
Carubv10020659m.g, Carubv10020665m.g, Carubv10020775m.g, Carubv10020839m.g, Carubv10021236m.g, Carubv10021359m.g, Carubv10021566m.g, Carubv10021748m.g, Carubv10021805m.g, Carubv10021860m.g, Carubv10021928m.g, Carubv10021931m.g, Carubv10022086m.g, Carubv10022212m.g, Carubv10022278m.g, Carubv10022384m.g, Carubv10022938m.g, Carubv10022963m.g, Carubv10023170m.g, Carubv10023307m.g, Carubv10023597m.g, Carubv10023806m.g, Carubv10023867m.g, Carubv10023890m.g, Carubv10024161m.g,
Carubv10024268m.g, Carubv10024899m.g, Carubv10024957m.g, Carubv10025071m.g, Carubv10025090m.g, Carubv10025265m.g, Carubv10025279m.g, Carubv10025572m.g, Carubv10025672m.g, Carubv10025775m.g, Carubv10025965m.g, Carubv10026294m.g, Carubv10026347m.g, Carubv10026401m.g, Carubv10026458m.g, Carubv10026642m.g, Carubv10027140m.g, Carubv10027374m.g, Carubv10027502m.g, Carubv10027547m.g, Carubv10027652m.g, Carubv10027746m.g, Carubv10027885m.g, Carubv10027930m.g, Carubv10028008m.g,
Carubv10028144m.g, Carubv10028316m.g, Carubv10028398m.g, Carubv10028471m.g, Carubv10028543m.g, Carubv10028646m.g
